Glutathione biosynthesis in Grimontia marina

Class: Sulfur metabolism. Proteins placed by automatic annotation (unreviewed entries).

Sub-pathway: glutathione from L-cysteine and L-glutamate
Step 1 of 2: glutamate--cysteine ligase (EC 6.3.2.2). Genes: gshA (GMA8713_00634, A0A128EWM9)
  L-cysteine + L-glutamate + ATP = gamma-L-glutamyl-L-cysteine + ADP + phosphate + H(+) [RHEA:13285]
Step 2 of 2: glutathione synthase (EC 6.3.2.3). Genes: gshB (GMA8713_00730, A0A128EX95)
  gamma-L-glutamyl-L-cysteine + glycine + ATP = glutathione + ADP + phosphate + H(+) [RHEA:13557]
